L-arginine biosynthesis in Sulfuritalea hydrogenivorans sk43H

Class: Amino-acid biosynthesis. Proteins placed by automatic annotation (unreviewed entries).

Sub-pathway: N(2)-acetyl-L-ornithine from L-glutamate
Step 1 of 4: amino-acid N-acetyltransferase (EC 2.3.1.1). Genes: argA (SUTH_00749, W0SBG6)
  L-glutamate + acetyl-CoA = N-acetyl-L-glutamate + CoA + H(+) [RHEA:24292]
Step 1 of 4: amino-acid N-acetyltransferase (EC 2.3.1.1); glutamate N-acetyltransferase (EC 2.3.1.35). Genes: argJ (SUTH_03038, W0SJI5)
  L-glutamate + acetyl-CoA = N-acetyl-L-glutamate + CoA + H(+) [RHEA:24292]
  N(2)-acetyl-L-ornithine + L-glutamate = N-acetyl-L-glutamate + L-ornithine [RHEA:15349]
Step 2 of 4: acetylglutamate kinase (EC 2.7.2.8). Genes: argB (SUTH_00338, W0SAA1)
  N-acetyl-L-glutamate + ATP = N-acetyl-L-glutamyl 5-phosphate + ADP [RHEA:14629]
Step 3 of 4: N-acetyl-gamma-glutamyl-phosphate reductase (EC 1.2.1.38). Genes: argC (SUTH_03121, W0SHM4)
  N-acetyl-L-glutamate 5-semialdehyde + phosphate + NADP(+) = N-acetyl-L-glutamyl 5-phosphate + NADPH + H(+) [RHEA:21588]
Step 4 of 4: acetylornithine transaminase (EC 2.6.1.11). Genes: argD (SUTH_01113, W0SGT7)
  N(2)-acetyl-L-ornithine + 2-oxoglutarate = N-acetyl-L-glutamate 5-semialdehyde + L-glutamate [RHEA:18049]

Sub-pathway: carbamoyl phosphate from bicarbonate
Step 1 of 1: carbamoyl-phosphate synthase (glutamine-hydrolyzing) (EC 6.3.5.5). Genes: carA (SUTH_01339, W0SD38)
  hydrogencarbonate + L-glutamine + 2 ATP + H2O = carbamoyl phosphate + L-glutamate + 2 ADP + phosphate + 2 H(+) [RHEA:18633]
  L-glutamine + H2O = L-glutamate + NH4(+) [RHEA:15889]
Step 1 of 1: carbamoyl-phosphate synthase (glutamine-hydrolyzing) (EC 6.3.5.5); carbamoyl-phosphate synthase (ammonia) (EC 6.3.4.16). Genes: carB (SUTH_01341, W0SDJ4)
  hydrogencarbonate + L-glutamine + 2 ATP + H2O = carbamoyl phosphate + L-glutamate + 2 ADP + phosphate + 2 H(+) [RHEA:18633]
  hydrogencarbonate + NH4(+) + 2 ATP = carbamoyl phosphate + 2 ADP + phosphate + 2 H(+) [RHEA:18029]

Sub-pathway: L-arginine from L-ornithine and carbamoyl phosphate
Step 1 of 3: ornithine carbamoyltransferase (EC 2.1.3.3). Genes: SUTH_01114 (W0SCI4)
  carbamoyl phosphate + L-ornithine = L-citrulline + phosphate + H(+) [RHEA:19513]
Step 2 of 3: argininosuccinate synthase (EC 6.3.4.5). Genes: argG (SUTH_01115, W0SDR7)
  L-citrulline + L-aspartate + ATP = 2-(N(omega)-L-arginino)succinate + AMP + diphosphate + H(+) [RHEA:10932]
Step 3 of 3: argininosuccinate lyase (EC 4.3.2.1). Genes: argH (SUTH_03012, W0SJL1)
  2-(N(omega)-L-arginino)succinate = fumarate + L-arginine [RHEA:24020]
